A KEGG organism pathway
Organism: Aquibium oceanicum (Prokaryotes > Bacteria > Alphaproteobacteria > Aquibium)
Projected from a reference pathway through KEGG orthologs, so not all of it need apply to this organism.
Only part of this genome's gene assignments is listed here.

[Reactions]
* 1,2-Dichloroethane => 2-Chloroethanol. 1,2-Dichloroethane + H2O <=> 2-Chloroethanol + Hydrochloric acid (R05284, EC 3.8.1.5). Catalysed by haloalkane dehalogenase: BSQ44_01330.
* Chloroacetaldehyde => Chloroacetic acid. Chloroacetaldehyde + NAD+ + H2O <=> Chloroacetic acid + NADH + H+ (R05286, EC 1.2.1.3). Catalysed by aldehyde dehydrogenase (NAD+): BSQ44_02935, BSQ44_04965, BSQ44_07685, BSQ44_09725, BSQ44_09820, BSQ44_19525.
* Chloroacetic acid => Glycolate. Chloroacetic acid + H2O <=> Glycolate + Hydrochloric acid (R05287, EC 3.8.1.2). Catalysed by 2-haloacid dehalogenase: BSQ44_09020.
* trans-1,3-Dichloropropene => trans-3-Chloro-2-propene-1-ol. trans-1,3-Dichloropropene + H2O <=> trans-3-Chloro-2-propene-1-ol + Hydrochloric acid (R05367, EC 3.8.1.5). Catalysed by haloalkane dehalogenase: BSQ44_01330.
* trans-3-Chloro-2-propene-1-ol => trans-3-Chloroallyl aldehyde. trans-3-Chloro-2-propene-1-ol + NAD+ <=> trans-3-Chloroallyl aldehyde + NADH + H+ (R05233, EC 1.1.1.1). Catalysed by S-(hydroxymethyl)glutathione dehydrogenase / alcohol dehydrogenase: BSQ44_11515.
* trans-3-Chloroallyl aldehyde => trans-3-Chloroacrylic acid. trans-3-Chloroallyl aldehyde + H2O <=> trans-3-Chloroacrylic acid + 2 H+ (R05237, EC 1.2.1.3). Catalysed by aldehyde dehydrogenase (NAD+): BSQ44_02935, BSQ44_04965, BSQ44_07685, BSQ44_09725, BSQ44_09820, BSQ44_19525.
* cis-1,3-Dichloropropene => cis-3-Chloro-2-propene-1-ol. cis-1,3-Dichloropropene + H2O <=> cis-3-Chloro-2-propene-1-ol + Hydrochloric acid (R05368, EC 3.8.1.5). Catalysed by haloalkane dehalogenase: BSQ44_01330.
* cis-3-Chloro-2-propene-1-ol => cis-3-Chloroallyl aldehyde. cis-3-Chloro-2-propene-1-ol + NAD+ <=> cis-3-Chloroallyl aldehyde + NADH + H+ (R05234, EC 1.1.1.1). Catalysed by S-(hydroxymethyl)glutathione dehydrogenase / alcohol dehydrogenase: BSQ44_11515.
* cis-3-Chloroallyl aldehyde => cis-3-Chloroacrylic acid. cis-3-Chloroallyl aldehyde + H2O <=> cis-3-Chloroacrylic acid + 2 H+ (R05238, EC 1.2.1.3). Catalysed by aldehyde dehydrogenase (NAD+): BSQ44_02935, BSQ44_04965, BSQ44_07685, BSQ44_09725, BSQ44_09820, BSQ44_19525.

This pathway is Chloroalkane and chloroalkene degradation - Aquibium oceanicum.
KEGG pathway meso00625
Class: Metabolism > Xenobiotics biodegradation and metabolism
